# Arginine and proline metabolism - Anaeromyxobacter oryzae
KEGG pathway aory00330
Organism: Anaeromyxobacter oryzae (Prokaryotes > Bacteria > Myxococcota > Anaeromyxobacter)
The steps and any description are KEGG's general ones. This genome's genes are matched to them by orthology.
Class: Metabolism > Amino acid metabolism

Proline biosynthesis, glutamate => proline (module M00015, complete in this genome):
(1) L-Glutamate => L-Glutamyl 5-phosphate. ATP + L-Glutamate <=> ADP + L-Glutamyl 5-phosphate (R00239, EC 2.7.2.11). Catalysed by glutamate 5-kinase: proB (AMOR_27670).
(2) L-Glutamyl 5-phosphate => L-Glutamate 5-semialdehyde. L-Glutamate 5-semialdehyde + Orthophosphate + NADP+ <=> L-Glutamyl 5-phosphate + NADPH + H+ (R03313, EC 1.2.1.41). Catalysed by glutamate-5-semialdehyde dehydrogenase: proA (AMOR_27680).
(3) L-Glutamate 5-semialdehyde <=> (S)-1-Pyrroline-5-carboxylate. L-Glutamate 5-semialdehyde <=> (S)-1-Pyrroline-5-carboxylate + H2O (R03314). Non-enzymatic.
(4) (S)-1-Pyrroline-5-carboxylate <=> L-Proline. L-Proline + NADP+ <=> (S)-1-Pyrroline-5-carboxylate + NADPH + H+ (R01251, EC 1.5.1.2). Catalysed by pyrroline-5-carboxylate reductase: proC (AMOR_07330).

Polyamine biosynthesis, arginine => agmatine => putrescine => spermidine (module M00133, partly present):
(1) L-Arginine => Agmatine. L-Arginine <=> Agmatine + CO2 (R00566, EC 4.1.1.19). Catalysed by arginine decarboxylase: speA_2 (AMOR_57160).
(2) Agmatine => Putrescine. Agmatine + H2O <=> Putrescine + Urea (R01157, EC 3.5.3.11). Catalysed by agmatinase: speB (AMOR_08630).
(3) New starting compound: S-Adenosyl-L-methionine => S-Adenosylmethioninamine. Reaction R00178. No gene is listed for this step.
(4) S-Adenosylmethioninamine + Putrescine => Spermidine. Reaction R01920. No gene is listed for this step.

Further reactions:
- L-Arginine => N2-Succinyl-L-arginine. Succinyl-CoA + L-Arginine <=> CoA + N2-Succinyl-L-arginine (R00832, EC 2.3.1.109). Catalysed by arginine N-succinyltransferase: astA (AMOR_27200).
- (S)-1-Pyrroline-5-carboxylate <=> L-Proline. L-Proline + NAD+ <=> (S)-1-Pyrroline-5-carboxylate + NADH + H+ (R01248, EC 1.5.1.2). Catalysed by pyrroline-5-carboxylate reductase: proC.
- L-Glutamate 5-semialdehyde => L-Glutamate. L-Glutamate 5-semialdehyde + NADP+ + H2O <=> L-Glutamate + NADPH + H+ (R13148, EC 1.2.1.88). Catalysed by 1-pyrroline-5-carboxylate dehydrogenase: pruA (AMOR_35030).
- 4-Guanidinobutanamide => 4-Guanidinobutanoate. 4-Guanidinobutanamide + H2O <=> 4-Guanidinobutanoate + Ammonia (R03180, EC 3.5.1.4). Catalysed by amidase: AMOR_40160.
- L-Glutamate 5-semialdehyde => L-Glutamate. L-Glutamate 5-semialdehyde + NAD+ + H2O <=> L-Glutamate + NADH + H+ (R00245, EC 1.2.1.88). Catalysed by 1-pyrroline-5-carboxylate dehydrogenase: pruA.
- (S)-1-Pyrroline-5-carboxylate => L-Glutamate. (S)-1-Pyrroline-5-carboxylate + NAD+ + 2 H2O <=> L-Glutamate + NADH + H+ (R00707, EC 1.2.1.88). Catalysed by 1-pyrroline-5-carboxylate dehydrogenase: pruA.
- L-1-Pyrroline-3-hydroxy-5-carboxylate => Hydroxyproline. Hydroxyproline + NAD+ <=> L-1-Pyrroline-3-hydroxy-5-carboxylate + NADH + H+ (R03291, EC 1.5.1.2). Catalysed by pyrroline-5-carboxylate reductase: proC.
- L-1-Pyrroline-3-hydroxy-5-carboxylate => Hydroxyproline. Hydroxyproline + NADP+ <=> L-1-Pyrroline-3-hydroxy-5-carboxylate + NADPH + H+ (R03293, EC 1.5.1.2). Catalysed by pyrroline-5-carboxylate reductase: proC.
- L-4-Hydroxyglutamate semialdehyde => L-erythro-4-Hydroxyglutamate. L-erythro-4-Hydroxyglutamate + NADH + H+ <=> L-4-Hydroxyglutamate semialdehyde + NAD+ + H2O (R05051, EC 1.2.1.88). Catalysed by 1-pyrroline-5-carboxylate dehydrogenase: pruA.
- L-erythro-4-Hydroxyglutamate => (4R)-4-Hydroxy-2-oxoglutarate. L-erythro-4-Hydroxyglutamate + 2-Oxoglutarate <=> (4R)-4-Hydroxy-2-oxoglutarate + L-Glutamate (R05052, EC 2.6.1.1). Catalysed by aspartate aminotransferase: AMOR_41840.
- L-1-Pyrroline-3-hydroxy-5-carboxylate => L-erythro-4-Hydroxyglutamate. L-1-Pyrroline-3-hydroxy-5-carboxylate + NAD+ + 2 H2O <=> L-erythro-4-Hydroxyglutamate + NADH + H+ (R04444, EC 1.2.1.88). Catalysed by 1-pyrroline-5-carboxylate dehydrogenase: pruA.
- L-1-Pyrroline-3-hydroxy-5-carboxylate => L-erythro-4-Hydroxyglutamate. L-1-Pyrroline-3-hydroxy-5-carboxylate + NADP+ + 2 H2O <=> L-erythro-4-Hydroxyglutamate + NADPH + H+ (R04445, EC 1.2.1.88). Catalysed by 1-pyrroline-5-carboxylate dehydrogenase: pruA.
- D-Proline => 5-Aminopentanoate. 5-Aminopentanoate <=> D-Proline (R02825, EC 1.21.4.1). Catalysed by D-proline reductase (dithiol) PrdB: prdB (AMOR_09570).

Modules complete in this genome:
- Proline biosynthesis, glutamate => proline (M00015)
